Pyruvate oxidation in Candidatus Nitrosarchaeum limnium SFB1

Genome GCA_000204585.1 (Nitrososphaerota); 3 of 10 orthologous groups present.

- PorA, Pyruvate:ferredoxin oxidoreductase or related 2-oxoacid:ferredoxin oxidoreductase, alpha subunit (COG0674; EC 1.2.7.1): Nlim_1684 (EGG41524.1, 636 aa)
- PorB, Pyruvate:ferredoxin oxidoreductase or related 2-oxoacid:ferredoxin oxidoreductase, beta subunit (COG1013; EC 1.2.7.1): Nlim_1683 (EGG41523.1, 320 aa)
- PorG, Pyruvate:ferredoxin oxidoreductase or related 2-oxoacid:ferredoxin oxidoreductase, gamma subunit (COG1014; EC 1.2.7.1): Nlim_1684 (EGG41524.1, 636 aa)
Not found in this genome: AcoB (COG0022), AceF (COG0508), AcoA (COG1071), PorD (COG1144), PflD (COG1882), AceE (COG2609), PDC1 (COG3961)
